MapMan bin: Protein biosynthesis > ribosome biogenesis > small ribosomal subunit (SSU) > SSU proteome > component RPS28
Species: Arabidopsis thaliana
Database: MapMan bin assignment (PLAZA 5.0)
Identifier: 17.1.3.1.30
Parent bin: Protein biosynthesis > ribosome biogenesis > small ribosomal subunit (SSU) > SSU proteome

Genes assigned to this bin (3):
- AT3G10090 (Nucleic acid-binding, OB-fold-like protein)
- AT5G03850 (Nucleic acid-binding, OB-fold-like protein)
- RPS28 (ribosomal protein S28)
